Organism: Erigeron canadensis
Source: MapMan bin assignment (PLAZA 5.0)

Component SWIB (3):
ECA248G2256, ECA236G2456, ECA233G5913

MapMan bin: Chromatin organisation > organelle machinery > SWI-B chromatin-remodeling complexes
Identifier: 12.6.1
Parent bin: Chromatin organisation > organelle machinery
Child terms with annotated genes: Chromatin organisation > organelle machinery > SWI-B chromatin-remodeling complexes > component SWIB (3)
